2763656.3 (emmamglass/ProbioticsAndWomensHealth): Benzoate degradation
Organism: Guopingia tenuis
4 reactions and 7 genes.
The model file names no subsystems; reactions are grouped by the subsystem or pathway that their identifiers have in BiGG, VMH, KEGG or MetaCyc, so a group may be only a fragment of its pathway.
Identifiers like anc:GBB76_18525 are KEGG genes, often of other species, which seem to stand in for this genome's matching genes.

- 2,3-Dihydroxybenzoate + H+ -> Catechol + CO2 in the cytosol. 2,3-Dihydroxybenzoate carboxy-lyase (EC 4.1.1.46), encoded by anc:GBB76_18525.
- O2 + Catechol -> 2-Hydroxymuconic semialdehyde + H+ in the cytosol. Catechol:oxygen 2,3-oxidoreductase(decyclizing) (EC 1.13.11.2), encoded by mmai:sS8_2508.
- 4-Carboxymuconolactone + H+ -> 3-oxoadipate-enol-lactone + CO2 in the cytosol. 4-Carboxymuconolactone carboxy-lyase (EC 4.1.1.44), encoded by aui:APT62_03570 or vbc:C5Q97_18630 or str:Sterm_3222 or llj:LG36_0836 or rim:ROI_31810.
- 3-Sulfocatechol + H2O + O2 -> 2-Hydroxymuconate + 2 H+ + Sulfite in the cytosol. 2,3-dihydroxybenzenesulfonate 2,3-dioxygenase (EC 1.13.11.2), encoded by mmai:sS8_2508.

Genes: anc:GBB76_18525, aui:APT62_03570, vbc:C5Q97_18630, str:Sterm_3222, llj:LG36_0836, rim:ROI_31810, mmai:sS8_2508